Organism: Boechera stricta
Source: BstrictaCyc enzyme list, placed on PMN pathways by enzyme name (computationally predicted pathway/genome database)

Steps:
1. H+ + ent-kaurene + dioxygen + NADPH => H2O + NADP+ + ent-kaurenol (EC 1.14.13.78)
   enzyme: ent-kaur-16-ene oxidase, encoded by Bostr.29827s0231
2. ent-kaurenol + NADPH + H+ + dioxygen => ent-kaurenal + NADP+ + 2 H2O (EC 1.14.13.78)
   enzyme: ent-kaurenol 19-dehydrogenase, encoded by Bostr.29827s0231
3. ent-kaurenal + NADPH + dioxygen => ent-kaur-16-en-19-oate + NADP+ + H2O (EC 1.14.13.78)
   enzyme: ent-kaurenal 19-hydroxylase, encoded by Bostr.29827s0231
4. ent-kaur-16-en-19-oate + a reduced [NADPH-hemoprotein reductase] + dioxygen => steviol + an oxidized [NADPH-hemoprotein reductase] + H2O (EC 1.14.14.M48)
   no enzyme is linked to this step in the database

Genes (1): Bostr.29827s0231

Pathway name: steviol biosynthesis

Identifier: PWY-7070
Pathway class: Diterpenoid Biosynthesis
Linked pathways: steviol -> steviol glucoside biosynthesis (rebaudioside A biosynthesis); ent-kaur-16-en-19-oate -> GA12 biosynthesis
Expected taxonomic range: Spermatophyta
Expected taxonomic range: Spermatophyta
References: PMID 19000919, 19131254, 18329674, 8806729, 14561506, 17397883

Summary (from the reference record of this pathway):
The diterpenoid steviol is the aglycone precursor of the sweet principles in Stevia rebaudiana representing the entry compound to the steviol glucoside biosynthesis. Steviol has been reported to show promise as cancer preventive agent in various in vitro anticancer tests [PMID 19131254], offer therapeuthic benefits through anti-inflammatory and immunomodulatory actions [PMID 19000919] and is involved in the regulation of plant growth processes [PMID 18329674] but is generally considered less efficient than the corresponding glucosides (see steviol glucoside biosynthesis (rebaudioside A biosynthesis)). The steviol biosynthesis shares at least four steps with the biosynthesis of the diterpenoid plant hormone gibberellin A12 (see GA12 biosynthesis). Therefore, the C-13 hydroxylation of ent-kaur-16-en-19-oate is not only the first committed step towards the formation of the various steviol glucosides by a number of glucosyltransferases but also an important divergence point away from the gibberellin biosynthesis. There has been some controversy with regard to the characterization of the ent-kaurenoic acid 13-hydroxylase. The enzyme was reported to have been purified to homogeneity from the stroma of Stevia rebaudiana and shown to catalyze the formation of steviol from ent-kaurenoic acid [PMID 8806729]. However, other authors, e.g. [PMID 14561506] [PMID 17397883] have argued that the nature of the reported enzyme is inconsistent with other oxidases in the pathway with regard to cell localization and that the reported N-terminal sequence used in other laboratories failed in cloning the gene or gene fragments. Instead a patent was filed from the above mentioned authors (Brandle, J., Richman, A.) that reported various genes with kaurenoic acid 13-hydroxylase activity. More research is needed to clarify the question whether or not one and/or the other of the reported genes and enzymes represent the kaurenoic acid 13-hydroxylase in question.
